A KEGG organism pathway
Organism: Hymenobacter swuensis (Prokaryotes > Bacteria > Bacteroidota > Hymenobacter)
Projected from a reference pathway through KEGG orthologs, so not all of it need apply to this organism.

## Reaction sequence 1
1. D-Fructose 6-phosphate <=> D-Mannose 6-phosphate. D-Mannose 6-phosphate <=> D-Fructose 6-phosphate (R00772, EC 5.3.1.8). Catalysed by mannose-6-phosphate isomerase: Hsw_1596.
2. D-Mannose 6-phosphate <=> D-Mannose 1-phosphate (R01818, EC 5.4.2.8). Catalysed by phosphomannomutase: Hsw_0360.
3. D-Mannose 1-phosphate => GDP-mannose. GTP + D-Mannose 1-phosphate <=> Diphosphate + GDP-mannose (R00885, EC 2.7.7.13). Catalysed by mannose-1-phosphate guanylyltransferase: Hsw_3419.

## Reaction sequence 2
1. GDP-mannose => GDP-4-dehydro-6-deoxy-D-mannose. GDP-mannose <=> GDP-4-dehydro-6-deoxy-D-mannose + H2O (R00888, EC 4.2.1.47). Catalysed by GDPmannose 4,6-dehydratase: Hsw_2784.
2. GDP-4-dehydro-6-deoxy-D-mannose => GDP-L-fucose. GDP-L-fucose + NADP+ <=> GDP-4-dehydro-6-deoxy-D-mannose + NADPH + H+ (R05692, EC 1.1.1.271). Catalysed by GDP-L-fucose synthase: Hsw_2785.

## Further reactions
  D-Fructose => D-Fructose 6-phosphate. ATP + D-Fructose <=> ADP + D-Fructose 6-phosphate (R00760, EC 2.7.1.4). Catalysed by fructokinase: Hsw_2804.
  D-Fructose 6-phosphate => D-Fructose 1,6-bisphosphate. ATP + D-Fructose 6-phosphate <=> ADP + D-Fructose 1,6-bisphosphate (R00756, EC 2.7.1.11). Catalysed by 6-phosphofructokinase 1: Hsw_1675; 6-phosphofructokinase 2: Hsw_0578.
  D-Fructose 1,6-bisphosphate => D-Fructose 6-phosphate. D-Fructose 1,6-bisphosphate + H2O <=> D-Fructose 6-phosphate + Orthophosphate (R00762, EC 3.1.3.11). Catalysed by fructose-1,6-bisphosphatase I: Hsw_1551, Hsw_2519.
  D-Fructose 1,6-bisphosphate <=> D-Glyceraldehyde 3-phosphate. D-Fructose 1,6-bisphosphate <=> Glycerone phosphate + D-Glyceraldehyde 3-phosphate (R01068, EC 4.1.2.13). Catalysed by fructose-bisphosphate aldolase, class II: Hsw_0751.
  D-Glyceraldehyde 3-phosphate <=> Glycerone phosphate (R01015, EC 5.3.1.1). Catalysed by triosephosphate isomerase (TIM): Hsw_0416.
  D-Fructose 1-phosphate <=> Glycerone phosphate + D-Glyceraldehyde (R02568, EC 4.1.2.13). Catalysed by fructose-bisphosphate aldolase, class II: Hsw_0751.
  Fructan => D-Fructose. Fructan(n+1) + H2O <=> D-Fructose + Fructan(n) (R00879, EC 3.2.1.80). Catalysed by fructan beta-fructosidase: Hsw_2803.
  alpha-D-Glucose <=> D-Fructose (R00878, EC 5.3.1.5). Catalysed by xylose isomerase: Hsw_3931.
  D-Allose 6-phosphate <=> D-Allulose 6-phosphate (R09030, EC 5.3.1.6). Catalysed by ribose 5-phosphate isomerase B: Hsw_4187.

## Compounds on the reference map, across all species
D-Fructose 6-phosphate; D-Fructose; GDP-mannose; Glycerone phosphate; D-Glyceraldehyde 3-phosphate; D-Mannose; (S)-Lactate; L-Sorbose; alpha-D-Glucose; D-Mannose 6-phosphate; GDP-L-fucose; D-Fructose 1,6-bisphosphate; Mannitol; (S)-Lactaldehyde; Mannan; L-Rhamnose; D-Glyceraldehyde; D-Mannose 1-phosphate; D-Mannitol 1-phosphate; beta-D-Fructose 2,6-bisphosphate; D-Sorbitol; L-Rhamnulose; GDP-D-mannuronate; L-Fucose; D-Fructose 1-phosphate; Sorbitol 6-phosphate; L-Fuculose 1-phosphate; L-Rhamnulose 1-phosphate; GDP-4-dehydro-6-deoxy-D-mannose; Fructan; D-Allose; L-Fuconate; L-Fuculose; (Alginate)n; L-Rhamnonate; L-Rhamnofuranose; 1,4-beta-D-Mannan; Sorbose 1-phosphate; D-Allose 6-phosphate; GDP-6-deoxy-D-talose; L-Fucose 1-phosphate; L-Rhamnono-1,4-lactone; GDP-6-deoxy-D-mannose; beta-D-Fructose 2-phosphate; 2-Dehydro-3-deoxy-L-fuconate; 2-Dehydro-3-deoxy-L-rhamnonate; (beta-D-Mannuronate)n; Oligouronide with 4-deoxy-alpha-L-erythro-hex-4-enopyranuronosyl group; ADP-mannose; 2-(alpha-D-Mannosyl)-3-phosphoglycerate; 2-O-(alpha-D-Mannosyl)-D-glycerate; L-Fucono-1,5-lactone; D-Allulose 6-phosphate; 2,4-Diketo-3-deoxy-L-fuconate; beta-L-Fucopyranose

Name of this pathway: Fructose and mannose metabolism - Hymenobacter swuensis
KEGG pathway hsw00051
Class: Metabolism > Carbohydrate metabolism

## Modules complete in this genome
  GDP-L-Fuc biosynthesis, GDP-Man => GDP-L-Fuc (M01016)
  GDP-Man biosynthesis, Fru-6P => GDP-Man (M01000)

## Related pathways
  Glycolysis / Gluconeogenesis; Galactose metabolism; Ascorbate and aldarate metabolism; Amino sugar and nucleotide sugar metabolism; Pyruvate metabolism
